# Kaladp0071s0091 targets

Organism: Kalanchoe laxiflora
Source: PlantRegMap
Method: promoter scan with the factor's binding motif, no further support

Genes with the motif in their promoter (287):
Kaladp0748s0003, Kaladp0101s0118, Kaladp0011s0020, Kaladp0033s0098, Kaladp0047s0226, Kaladp0008s0606, Kaladp0767s0001, Kaladp0024s0508, Kaladp0033s0223, Kaladp0250s0004, Kaladp0418s0019, Kaladp0102s0058, Kaladp0099s0059, Kaladp0072s0031, Kaladp0055s0107, Kaladp0032s0444, Kaladp0413s0001, Kaladp0024s0227, Kaladp0042s0108, Kaladp0034s0068, Kaladp0038s0035, Kaladp0061s0164, Kaladp0550s0007, Kaladp0060s0129, Kaladp0095s0533,
Kaladp0059s0289, Kaladp0053s0089, Kaladp0036s0287, Kaladp0094s0083, Kaladp0001s0164, Kaladp0066s0062, Kaladp0095s0340, Kaladp0024s0060, Kaladp0076s0274, Kaladp0053s0072, Kaladp0050s0064, Kaladp0071s0362, Kaladp0071s0062, Kaladp0055s0076, Kaladp0062s0136, Kaladp0095s0402, Kaladp0100s0115, Kaladp0044s0106, Kaladp0040s0217, Kaladp0050s0180, Kaladp0091s0153, Kaladp0037s0067, Kaladp0048s0697, Kaladp0076s0325, Kaladp1138s0001,
Kaladp1109s0007, Kaladp0054s0008, Kaladp0031s0052, Kaladp0045s0272, Kaladp0071s0378, Kaladp0058s0163, Kaladp0188s0003, Kaladp0058s0232, Kaladp0096s0042, Kaladp0056s0069, Kaladp0029s0033, Kaladp0039s0006, Kaladp0037s0334, Kaladp0039s0586, Kaladp0024s0165, Kaladp0024s0362, Kaladp0029s0047, Kaladp0010s0183, Kaladp0027s0065, Kaladp0013s0031, Kaladp0095s0849, Kaladp0043s0230, Kaladp0047s0063, Kaladp0053s0474, Kaladp0001s0125,
Kaladp0040s0701, Kaladp0036s0063, Kaladp0009s0031, Kaladp0674s0123, Kaladp0067s0183, Kaladp0008s0845, Kaladp0048s0421, Kaladp0043s0270, Kaladp0081s0311, Kaladp0100s0012, Kaladp0048s0033, Kaladp0024s0257, Kaladp0024s0702, Kaladp0964s0005, Kaladp0038s0125, Kaladp0418s0020, Kaladp0607s0024, Kaladp0067s0219, Kaladp0011s0531, Kaladp0039s0249, Kaladp0011s0994, Kaladp0045s0290, Kaladp0048s0578, Kaladp0016s0299, Kaladp0030s0085,
Kaladp0087s0109, Kaladp1141s0008, Kaladp0100s0083, Kaladp0098s0203, Kaladp0092s0046, Kaladp0079s0071, Kaladp0057s0004, Kaladp0033s0260, Kaladp0046s0050, Kaladp0022s0016, Kaladp0057s0129, Kaladp0101s0170, Kaladp0574s0012, Kaladp0037s0317, Kaladp0016s0315, Kaladp0015s0175, Kaladp0095s0198, Kaladp0099s0058, Kaladp0095s0361, Kaladp0039s0528, Kaladp0098s0017, Kaladp0053s0486, Kaladp0024s0768, Kaladp0043s0037, Kaladp0332s0002,
Kaladp0008s0727, Kaladp0008s0438, Kaladp0032s0257, Kaladp0079s0172, Kaladp0005s0062, Kaladp0060s0400, Kaladp0011s0290, Kaladp0071s0091, Kaladp0086s0058, Kaladp1055s0003, Kaladp0040s0214, Kaladp0095s0709, Kaladp0045s0314, Kaladp0043s0153, Kaladp0032s0100, Kaladp0039s0715, Kaladp0011s0620, Kaladp0042s0056, Kaladp0093s0184, Kaladp0043s0229, Kaladp0073s0025, Kaladp0100s0110, Kaladp0039s0102, Kaladp0089s0074, Kaladp0011s0808,
Kaladp0049s0018, Kaladp0040s0272, Kaladp0055s0399, Kaladp0010s0213, Kaladp0964s0011, Kaladp0079s0150, Kaladp0053s0178, Kaladp0095s0247, Kaladp0671s0021, Kaladp0065s0043, Kaladp0092s0171, Kaladp0076s0335, Kaladp0168s0011, Kaladp0011s0378, Kaladp0753s0002, Kaladp0011s0030, Kaladp0039s0541, Kaladp0002s0043, Kaladp0082s0036, Kaladp0040s0282, Kaladp0040s0049, Kaladp0173s0003, Kaladp1144s0006, Kaladp0025s0022, Kaladp0008s0709,
Kaladp0058s0022, Kaladp0024s0164, Kaladp0022s0185, Kaladp0037s0218, Kaladp0087s0191, Kaladp0010s0189, Kaladp0053s0422, Kaladp0098s0190, Kaladp0081s0304, Kaladp0055s0115, Kaladp0674s0061, Kaladp0279s0003, Kaladp0081s0039, Kaladp0060s0314, Kaladp0012s0054, Kaladp0062s0213, Kaladp0010s0079, Kaladp0002s0091, Kaladp0049s0068, Kaladp0095s0418, Kaladp0809s0083, Kaladp0071s0317, Kaladp0039s0714, Kaladp0747s0021, Kaladp0095s0248,
Kaladp0867s0021, Kaladp0095s0683, Kaladp0060s0087, Kaladp0060s0179, Kaladp0011s0146, Kaladp0032s0183, Kaladp0018s0136, Kaladp0026s0163, Kaladp0418s0011, Kaladp1050s0001, Kaladp0067s0038, Kaladp0808s0040, Kaladp0055s0440, Kaladp0059s0187, Kaladp0071s0163, Kaladp0011s1200, Kaladp0045s0289, Kaladp0076s0130, Kaladp0058s0114, Kaladp0052s0005, Kaladp0011s1238, Kaladp0608s0002, Kaladp0076s0327, Kaladp0039s0103, Kaladp0102s0066,
Kaladp0747s0008, Kaladp0053s0131, Kaladp0034s0146, Kaladp0095s0692, Kaladp0150s0001, Kaladp0050s0054, Kaladp0003s0065, Kaladp0008s0269, Kaladp0006s0040, Kaladp0086s0048, Kaladp0053s0594, Kaladp0666s0001, Kaladp0018s0165, Kaladp0666s0004, Kaladp0039s0181, Kaladp0047s0064, Kaladp0040s0236, Kaladp0016s0351, Kaladp0032s0205, Kaladp0060s0424, Kaladp0024s0304, Kaladp0007s0053, Kaladp0039s0060, Kaladp0067s0209, Kaladp0011s0648,
Kaladp0069s0072, Kaladp0060s0419, Kaladp0008s0224, Kaladp0016s0257, Kaladp0550s0010, Kaladp0073s0041, Kaladp0040s0235, Kaladp0822s0021, Kaladp0048s0045, Kaladp0809s0032, Kaladp0080s0028, Kaladp0048s0197, Kaladp0015s0114, Kaladp0024s0642, Kaladp0101s0237, Kaladp0891s0012, Kaladp0006s0078, Kaladp0037s0035, Kaladp0058s0129, Kaladp0071s0326, Kaladp1192s0007, Kaladp0101s0119, Kaladp0020s0064, Kaladp0039s0086, Kaladp0068s0042,
Kaladp0045s0051, Kaladp0095s0788, Kaladp0093s0141, Kaladp0033s0261, Kaladp0058s0359, Kaladp0023s0049, Kaladp0001s0092, Kaladp0048s0639, Kaladp0011s1317, Kaladp0053s0024, Kaladp0039s0653, Kaladp0033s0237
